Biosynthesis of unsaturated fatty acids - Chondrinema litorale
KEGG pathway clit01040
Organism: Chondrinema litorale (Prokaryotes > Bacteria > Bacteroidota > Chondrinema)
The steps and any description are KEGG's general ones. This genome's genes are matched to them by orthology.
Class: Metabolism > Lipid metabolism

Reactions
  Palmitoyl-CoA => Hexadecanoic acid. Palmitoyl-CoA + H2O <=> CoA + Hexadecanoic acid (R01274, EC 3.1.2.2, 3.1.2.-). Catalysed by acyl-CoA thioesterase I: OQ292_09645.
  Stearoyl-CoA => Oleoyl-CoA. Stearoyl-CoA + 2 Ferrocytochrome b5 + Oxygen + 2 H+ <=> Oleoyl-CoA + 2 Ferricytochrome b5 + 2 H2O (R02222, EC 1.14.19.1). Catalysed by stearoyl-CoA desaturase (Delta-9 desaturase): OQ292_17215.
  Palmitoyl-CoA => Palmitoleoyl-CoA. Palmitoyl-CoA + 2 Ferrocytochrome b5 + Oxygen + 2 H+ <=> Palmitoleoyl-CoA + 2 Ferricytochrome b5 + 2 H2O (R12173, EC 1.14.19.1). Catalysed by stearoyl-CoA desaturase (Delta-9 desaturase): OQ292_17215.
